Cell cycle organisation > mitosis and meiosis > sister chromatid separation > spindle assembly checkpoint machinery > mitotic checkpoint kinase (BUB1)
Schrenkiella parvula, MapMan bin assignment (PLAZA 5.0)

Identifier: 13.3.4.5.1
Parent bin: Cell cycle organisation > mitosis and meiosis > sister chromatid separation > spindle assembly checkpoint machinery

Genes assigned to this bin (1):
- Sp3g33890
